WNT11
Organism: Canis lupus familiaris

Receptors in cell-cell communication lists:
- FZD10: listed by ConnectomeDB2025; inferred from the human pair; PMID 29717114
- FZD2: listed by ConnectomeDB2025; inferred from the human pair; PMID 29717114
- FZD5: listed by ConnectomeDB2025; inferred from the human pair; PMID 34564708
- FZD6 (Frizzled-6): listed by ConnectomeDB2025; inferred from the human pair; PMID 29717114
- FZD7: listed by ConnectomeDB2025; inferred from the human pair; PMID 10862746
- FZD8: listed by ConnectomeDB2025; inferred from the human pair; PMID 29717114
- MUSK: listed by ConnectomeDB2025; inferred from the human pair; PMID 22309736
- ROR2: listed by ConnectomeDB2025; inferred from the human pair; PMID 34911552